One subsystem of AGORA2 Clostridiales incertae sedis nov ERR1022419, a genome-scale metabolic model of Clostridiales incertae sedis nov ERR1022419, version 2.01: 16 reactions and 34 genes.

- Aminoacetaldehyde + Water + Nicotinamide adenine dinucleotide <=> Glycine + 2 proton + Nicotinamide adenine dinucleotide - reduced in the cytosol. aldehyde dehydrogenase (aminoacetaldehyde, nad[c]) (EC 1.2.1.3), encoded by Clostridiales_incertae_sedis_nov_ERR1022419.RAST.CDS.3561 or Clostridiales_incertae_sedis_nov_ERR1022419.RAST.CDS.4093 or Clostridiales_incertae_sedis_nov_ERR1022419.RAST.CDS.513.
- Acetaldehyde + Coenzyme A + Nicotinamide adenine dinucleotide <=> Acetyl-CoA + proton + Nicotinamide adenine dinucleotide - reduced in the cytosol. acetaldehyde dehydrogenase (acetylating) (EC 1.2.1.10), encoded by Clostridiales_incertae_sedis_nov_ERR1022419.RAST.CDS.2301 or Clostridiales_incertae_sedis_nov_ERR1022419.RAST.CDS.1730.
- Acetyl-CoA + Carboxybiotin-carboxyl-carrier protein => Holocarboxylase (biotin covalent bound to Lys residue of apoC) + Malonyl-CoA in the cytosol. Acetyl-CoA:carbon-dioxide ligase (ADP-forming) (EC 6.4.1.2), encoded by Clostridiales_incertae_sedis_nov_ERR1022419.RAST.CDS.1308 and Clostridiales_incertae_sedis_nov_ERR1022419.RAST.CDS.1307.
- Acetyl-CoA + Carbon dioxide + Reduced ferredoxin <=> Coenzyme A + Oxidized ferredoxin + proton + Pyruvate in the cytosol. Pyruvate-flavodoxin oxidoreductase (EC 1.2.7.-) (EC 1.2.7.1), encoded by Clostridiales_incertae_sedis_nov_ERR1022419.RAST.CDS.4020 or Clostridiales_incertae_sedis_nov_ERR1022419.RAST.CDS.4017 or Clostridiales_incertae_sedis_nov_ERR1022419.RAST.CDS.4018.
- 2-Oxobutanoate + proton + Pyruvate => (S)-2-Aceto-2-hydroxybutanoate + Carbon dioxide in the cytosol. 2-aceto-2-hydroxybutanoate synthase (EC 2.2.1.6), encoded by Clostridiales_incertae_sedis_nov_ERR1022419.RAST.CDS.1261 or Clostridiales_incertae_sedis_nov_ERR1022419.RAST.CDS.1260.
- Coenzyme A + Nicotinamide adenine dinucleotide + Pyruvate => Acetyl-CoA + Carbon dioxide + Nicotinamide adenine dinucleotide - reduced in the cytosol. pyruvate dehydrogenase (EC 1.2.1, 1.2.1.51, 1.2.4.1), encoded by Clostridiales_incertae_sedis_nov_ERR1022419.RAST.CDS.459.
- Coenzyme A + Pyruvate => Acetyl-CoA + Formate in the cytosol. pyruvate formate lyase (EC 2.3.1.54), encoded by Clostridiales_incertae_sedis_nov_ERR1022419.RAST.CDS.1932 or Clostridiales_incertae_sedis_nov_ERR1022419.RAST.CDS.3675 or Clostridiales_incertae_sedis_nov_ERR1022419.RAST.CDS.2923 or Clostridiales_incertae_sedis_nov_ERR1022419.RAST.CDS.3663 or Clostridiales_incertae_sedis_nov_ERR1022419.RAST.CDS.2926 or Clostridiales_incertae_sedis_nov_ERR1022419.RAST.CDS.3676 or Clostridiales_incertae_sedis_nov_ERR1022419.RAST.CDS.3126 or Clostridiales_incertae_sedis_nov_ERR1022419.RAST.CDS.944 or Clostridiales_incertae_sedis_nov_ERR1022419.RAST.CDS.3556 or Clostridiales_incertae_sedis_nov_ERR1022419.RAST.CDS.3018 or Clostridiales_incertae_sedis_nov_ERR1022419.RAST.CDS.3043 or Clostridiales_incertae_sedis_nov_ERR1022419.RAST.CDS.3681 or Clostridiales_incertae_sedis_nov_ERR1022419.RAST.CDS.3564 or Clostridiales_incertae_sedis_nov_ERR1022419.RAST.CDS.2014.
- Acetate + ATP <=> Acetyl phosphate + ADP in the cytosol. acetate kinase (EC 2.7.2.1), encoded by Clostridiales_incertae_sedis_nov_ERR1022419.RAST.CDS.2520.
- D-Glyceraldehyde + proton + Nicotinamide adenine dinucleotide - reduced <=> Glycerol + Nicotinamide adenine dinucleotide in the cytosol. alcohol dehydrogenase (glycerol) (EC 1.1.1.1), encoded by Clostridiales_incertae_sedis_nov_ERR1022419.RAST.CDS.1730 or Clostridiales_incertae_sedis_nov_ERR1022419.RAST.CDS.2301.
- butanol + Nicotinamide adenine dinucleotide <=> Butanal + proton + Nicotinamide adenine dinucleotide - reduced in the cytosol. alcohol dehydrogenase (butanol) (EC 1.1.1.-), encoded by Clostridiales_incertae_sedis_nov_ERR1022419.RAST.CDS.2685.
- proton + Nicotinamide adenine dinucleotide - reduced + Propanal <=> Nicotinamide adenine dinucleotide + 1-Propanol in the cytosol. alcohol dehydrogenase Propanal, encoded by Clostridiales_incertae_sedis_nov_ERR1022419.RAST.CDS.1730 or Clostridiales_incertae_sedis_nov_ERR1022419.RAST.CDS.2301.
- Reduced glutathione + methylglyoxal => (R)-S-lactoylglutathionate(1-) in the cytosol. Lactoylglutathione Lyase (EC 4.4.1.5), encoded by Clostridiales_incertae_sedis_nov_ERR1022419.RAST.CDS.198 or Clostridiales_incertae_sedis_nov_ERR1022419.RAST.CDS.3479.
- 2 Ferricytochrome c + L-lactate => 2 Ferrocytochrome C + 2 proton + Pyruvate in the cytosol. L-Lactate dehydrogenase, irreversible, encoded by Clostridiales_incertae_sedis_nov_ERR1022419.RAST.CDS.2010.
- L-lactate + Ubiquinone-8 => Pyruvate + Ubiquinol-8 in the cytosol. L-Lactate dehydrogenase (ubiquinone) (EC 1.1.2.3), encoded by Clostridiales_incertae_sedis_nov_ERR1022419.RAST.CDS.4228 or Clostridiales_incertae_sedis_nov_ERR1022419.RAST.CDS.2010.
- L-lactate + Menaquinone 8 => Menaquinol 8 + Pyruvate in the cytosol. L-Lactate dehydrogenase (menaquinone) (EC 1.1.2.3), encoded by Clostridiales_incertae_sedis_nov_ERR1022419.RAST.CDS.4228 or Clostridiales_incertae_sedis_nov_ERR1022419.RAST.CDS.2010.
- L-malate + Nicotinamide adenine dinucleotide phosphate => Carbon dioxide + Nicotinamide adenine dinucleotide phosphate - reduced + Pyruvate in the cytosol. Malic Enzyme (NADP) (EC 1.1.1.40), encoded by Clostridiales_incertae_sedis_nov_ERR1022419.RAST.CDS.449.

Genes: Clostridiales_incertae_sedis_nov_ERR1022419.RAST.CDS.3561, Clostridiales_incertae_sedis_nov_ERR1022419.RAST.CDS.4093, Clostridiales_incertae_sedis_nov_ERR1022419.RAST.CDS.513, Clostridiales_incertae_sedis_nov_ERR1022419.RAST.CDS.2301, Clostridiales_incertae_sedis_nov_ERR1022419.RAST.CDS.1730, Clostridiales_incertae_sedis_nov_ERR1022419.RAST.CDS.1308, Clostridiales_incertae_sedis_nov_ERR1022419.RAST.CDS.1307, Clostridiales_incertae_sedis_nov_ERR1022419.RAST.CDS.1261, Clostridiales_incertae_sedis_nov_ERR1022419.RAST.CDS.1260, Clostridiales_incertae_sedis_nov_ERR1022419.RAST.CDS.2520, Clostridiales_incertae_sedis_nov_ERR1022419.RAST.CDS.2685, Clostridiales_incertae_sedis_nov_ERR1022419.RAST.CDS.198, Clostridiales_incertae_sedis_nov_ERR1022419.RAST.CDS.3479, Clostridiales_incertae_sedis_nov_ERR1022419.RAST.CDS.2010, Clostridiales_incertae_sedis_nov_ERR1022419.RAST.CDS.4228, Clostridiales_incertae_sedis_nov_ERR1022419.RAST.CDS.449, Clostridiales_incertae_sedis_nov_ERR1022419.RAST.CDS.459, Clostridiales_incertae_sedis_nov_ERR1022419.RAST.CDS.1932, Clostridiales_incertae_sedis_nov_ERR1022419.RAST.CDS.3675, Clostridiales_incertae_sedis_nov_ERR1022419.RAST.CDS.2923, Clostridiales_incertae_sedis_nov_ERR1022419.RAST.CDS.3663, Clostridiales_incertae_sedis_nov_ERR1022419.RAST.CDS.2926, Clostridiales_incertae_sedis_nov_ERR1022419.RAST.CDS.3676, Clostridiales_incertae_sedis_nov_ERR1022419.RAST.CDS.3126, Clostridiales_incertae_sedis_nov_ERR1022419.RAST.CDS.944, Clostridiales_incertae_sedis_nov_ERR1022419.RAST.CDS.3556, Clostridiales_incertae_sedis_nov_ERR1022419.RAST.CDS.3018, Clostridiales_incertae_sedis_nov_ERR1022419.RAST.CDS.3043, Clostridiales_incertae_sedis_nov_ERR1022419.RAST.CDS.3681, Clostridiales_incertae_sedis_nov_ERR1022419.RAST.CDS.3564, Clostridiales_incertae_sedis_nov_ERR1022419.RAST.CDS.2014, Clostridiales_incertae_sedis_nov_ERR1022419.RAST.CDS.4020, Clostridiales_incertae_sedis_nov_ERR1022419.RAST.CDS.4017, Clostridiales_incertae_sedis_nov_ERR1022419.RAST.CDS.4018

Subsystem: Pyruvate metabolism